MapMan bin: Cytoskeleton organisation > microfilament network > myosin microfilament-based motor protein activities
Species: Musa acuminata
Database: MapMan bin assignment (PLAZA 5.0)
Identifier: 20.2.4
Parent bin: Cytoskeleton organisation > microfilament network
Child terms with annotated genes: Cytoskeleton organisation > microfilament network > myosin microfilament-based motor protein activities > class XI myosin (11); Cytoskeleton organisation > microfilament network > myosin microfilament-based motor protein activities > class VIII myosin (3); Cytoskeleton organisation > microfilament network > myosin microfilament-based motor protein activities > myosin receptor (MyoB) (7); Cytoskeleton organisation > microfilament network > myosin microfilament-based motor protein activities > myosin adaptor protein (MadA) (5); Cytoskeleton organisation > microfilament network > myosin microfilament-based motor protein activities > myosin adaptor protein (MadB) (6)

Cytoskeleton organisation > microfilament network > myosin microfilament-based motor protein activities > class XI myosin (11):
Ma03_g07860 Ma03_g28480 Ma03_g32120 Ma04_g07130 Ma04_g07550 Ma04_g14080 Ma04_g23130 Ma05_g09410 Ma07_g27550 Ma08_g26970 Ma09_g20340

Cytoskeleton organisation > microfilament network > myosin microfilament-based motor protein activities > class VIII myosin (3):
Ma02_g12530, Ma04_g21660, Ma08_g03720

Cytoskeleton organisation > microfilament network > myosin microfilament-based motor protein activities > myosin receptor (MyoB) (7):
Ma01_g21840 Ma04_g18370 Ma04_g25160 Ma06_g09290 Ma06_g18480 Ma07_g01630 Ma10_g11520

Cytoskeleton organisation > microfilament network > myosin microfilament-based motor protein activities > myosin adaptor protein (MadA) (5):
Ma08_g22180, Ma04_g10320, Ma08_g14160, Ma03_g09500, Ma01_g17980

Cytoskeleton organisation > microfilament network > myosin microfilament-based motor protein activities > myosin adaptor protein (MadB) (6):
Ma01_g11550, Ma03_g00790, Ma04_g04180, Ma04_g26990, Ma07_g05450, Ma09_g23010
